Amino acid metabolism > degradation > cysteine > sulfur dioxygenase
Brassica napus, MapMan bin assignment (PLAZA 5.0)

Identifier: 4.2.6.2
Parent bin: Amino acid metabolism > degradation > cysteine

Genes assigned to this bin (4):
- A08p01500
- C06p09290
- A06p00940
- C03p91630
